Organism: Anaerococcus octavius. Proteins placed by automatic annotation (unreviewed entries).

Member: ribonucleoside-diphosphate reductase (EC 1.17.4.1). Genes: CYJ34_02220 (A0A2I1MBN7), CYJ34_02245 (A0A2I1MBQ1)
  a 2'-deoxyribonucleoside 5'-diphosphate + [thioredoxin]-disulfide + H2O = a ribonucleoside 5'-diphosphate + [thioredoxin]-dithiol [RHEA:23252]

Pathway: DNA replication (genetic information processing) in Anaerococcus octavius.
